One subsystem of KBase model GCF_000023965.1, a genome-scale metabolic model of Halomicrobium mukohataei DSM 12286: 18 reactions and 21 genes.
The model file names no subsystems; reactions are grouped by the subsystem or pathway that their identifiers have in BiGG, VMH, KEGG or MetaCyc, so a group may be only a fragment of its pathway.

reaction | equation | compartment | EC | gene rule | PMID
hydrogenase (ubiquinone-8: 2 protons) | 2 H+ [cytosol] + H2 [cytosol] + Ubiquinone-8 [cytosol] -> 2 H+ [extracellular space] + Ubiquinol-8 [cytosol] | several | 1.18.99.1 | HMUK_RS09045 | -
succinate dehyrdogenase | FADH2 + Ubiquinone-8 -> FAD + H+ + Ubiquinol-8 | cytosol | - | (HMUK_RS09990 and HMUK_RS09995 and HMUK_RS06870) or HMUK_RS09985 | -
lactate oxidation | L-Lactate + Ubiquinone-8 -> Pyruvate + Ubiquinol-8 | cytosol | 1.1.2.3 | mdh [HMUK_RS03830] | -
Trimethylamine N-oxide reductase (demethylmenaquinol 8) | H+ [cytosol] + (CH3)3NO [cytosol] + 2-Demethylmenaquinol 8 [extracellular space] <-> H2O [cytosol] + (CH3)3N [cytosol] + 2-Demethylmenaquinone 8 [extracellular space] | several | - | HMUK_RS15805 | -
Trimethylamine N-oxide reductase (menaquinol 8) | H+ + (CH3)3NO + Menaquinol 8 <-> H2O + (CH3)3N + Menaquinone 8 | cytosol | - | HMUK_RS15805 | -
Trimethylamine N-oxide reductase (demethylmenaquinol 8) | H+ + (CH3)3NO + 2-Demethylmenaquinol 8 <-> H2O + (CH3)3N + 2-Demethylmenaquinone 8 | cytosol | - | HMUK_RS15805 | -
Trimethylamine N-oxide reductase (menaquinol 8) | H+ [cytosol] + (CH3)3NO [cytosol] + Menaquinol 8 [extracellular space] <-> H2O [cytosol] + (CH3)3N [cytosol] + Menaquinone 8 [extracellular space] | several | - | HMUK_RS15805 | -
quinone reductase | NADH + H+ + 2-Demethylmenaquinone 8 -> NAD + 2-Demethylmenaquinol 8 | cytosol | 1.6.5.2, 1.6.5.3 | (HMUK_RS13275 and HMUK_RS10205) or HMUK_RS04425 | -
NADH dehydrogenase (demethylmenaquinone-8 & 2.8 protons) | NADH [cytosol] + 3.8 H+ [cytosol] + 2-Demethylmenaquinone 8 [cytosol] <-> NAD [cytosol] + 2.8 H+ [extracellular space] + 2-Demethylmenaquinol 8 [cytosol] | several | 1.6.5.3 | HMUK_RS01785 | -
Dimethyl sulfoxide reductase (Demethylmenaquinol 8) | DMSO + 2-Demethylmenaquinol 8 <-> H2O + Methyl sulfide + 2-Demethylmenaquinone 8 | cytosol | - | HMUK_RS15805 | -
Dimethyl sulfoxide reductase (Menaquinol 8) | DMSO + Menaquinol 8 <-> H2O + Methyl sulfide + Menaquinone 8 | cytosol | - | HMUK_RS15805 | -
NADH dehydrogenase (menaquinone-8 & 0 protons) | NADH + H+ + Menaquinone 8 -> NAD + Menaquinol 8 | cytosol | 1.6.5.3 | (HMUK_RS13275 and HMUK_RS10205) or HMUK_RS04425 | -
Nitrate reductase (Menaquinol-8) | 2 H+ [cytosol] + Nitrate [cytosol] + Menaquinol 8 [cytosol] <-> H2O [cytosol] + 2 H+ [extracellular space] + Nitrite [cytosol] + Menaquinone 8 [cytosol] | several | - | (narG [HMUK_RS11925] and narH [HMUK_RS11920]) or HMUK_RS11915 | -
NADH dehydrogenase (menaquinone-8 & 2 protons) | NADH [cytosol] + 3 H+ [cytosol] + Menaquinone 8 [cytosol] -> NAD [cytosol] + 2 H+ [extracellular space] + Menaquinol 8 [cytosol] | several | 1.6.5.3 | HMUK_RS01785 | -
cytochrome oxidase bd (menaquinol-8: 2 protons) | 0.5 O2 [cytosol] + 2 H+ [cytosol] + Menaquinol 8 [cytosol] -> H2O [cytosol] + 2 H+ [extracellular space] + Menaquinone 8 [cytosol] | several | - | (HMUK_RS15005 and HMUK_RS11935) or HMUK_RS09045 or HMUK_RS11940 or HMUK_RS09050 or sdhC [HMUK_RS09980] | -
glycerol-3-phosphate dehydrogenase (menaquinone-8) | Glycerol-3-phosphate + Menaquinone 8 -> Glycerone-phosphate + Menaquinol 8 | cytosol | 1.1.99.5 | glpA [HMUK_RS12150] and glpB [HMUK_RS12155] | -
L-Lactate dehydrogenase (menaquinone) | L-Lactate + Menaquinone 8 -> Pyruvate + Menaquinol 8 | cytosol | 1.1.2.3 | mdh [HMUK_RS03830] | -
Nitrate reductase (Ubiquinol-8) | 2 H+ [cytosol] + Nitrate [cytosol] + Ubiquinol-8 [cytosol] -> H2O [cytosol] + 2 H+ [extracellular space] + Nitrite [cytosol] + Ubiquinone-8 [cytosol] | several | 1.7.99.4 | (narG [HMUK_RS11925] and narH [HMUK_RS11920]) or HMUK_RS11915 | -

Genes: HMUK_RS09045, HMUK_RS09990, HMUK_RS09995, HMUK_RS06870, HMUK_RS09985, HMUK_RS15805, HMUK_RS13275, HMUK_RS10205, HMUK_RS04425, mdh, HMUK_RS01785, glpA, glpB, narG, narH, HMUK_RS11915, HMUK_RS15005, HMUK_RS11935, HMUK_RS11940, HMUK_RS09050, sdhC

Subsystem: Oxidative Phosphorylation